# Sulfur relay system - Picrophilus oshimae
KEGG pathway pto04122
Organism: Picrophilus oshimae (Prokaryotes > Archaea > Thermoplasmatota > Picrophilus)
The steps and any description are KEGG's general ones. This genome's genes are matched to them by orthology.
Class: Genetic Information Processing > Folding, sorting and degradation

Ubiquitin and ubiquitin-like proteins (Ubls) are signalling messengers that control many cellular functions, such as cell proliferation, apoptosis, and DNA repair. It is suggested that Ub-protein modification evolved from prokaryotic sulfurtransfer systems. Molybdenum cofactor (Moco) and thiamin are sulfur-containing cofactors whose biosynthesis includes a key sulfur transfer step that uses unique sulfur carrier proteins, MoaD and ThiS. Ubiquitin, MoaD, and ThiS are all structurally related proteins whose C-termini are activated through adenylation by homologous E1-like enzymes. s2T biosynthesis may share similar chemistry with Moco and thiamin synthesis. In Saccharomyces cerevisiae, Urm1 and Uba4 function as part of a ubl protein conjugation system, though they have sequence homology to bacterial sulfur-transfer enzymes and the ability to function in sulfur transfer.

[Interactions and regulation (reference wiring, genes placed by orthology)]
- PTO1056 [moaD] binds PTO0521 [moeB].
- PTO1056 [moaD] activates PTO1059 [MOCS2B].

[Genes]
- PTO0951: thiosulfate sulfurtransferase [K01011; EC 2.8.1.1, 2.8.1.2]
- PTO1059: molybdopterin (MPT) converting factor, subunit 2 [K03635; EC 2.8.1.12]
- PTO1057: putative molybdopterin cofactor synthesis protein A [K03639; EC 4.1.99.22]
- PTO1056: molybdopterin (MPT) converting factor, subunit 1 [K03636]
- PTO0521: molybdopterin biosynthesis MoeB protein [K21029; EC 2.7.7.80]
- PTO1061: molybdenum cofactor biosynthesis protein C [K03637; EC 4.6.1.17]
- PTO1060: molybdenum cofactor biosynthesis protein B [K03638; EC 2.7.7.75]
- PTO0483: hypothetical thiamine biosynthesis protein thiI [K03151; EC 2.8.1.4]
